Pathway: Valine, leucine and isoleucine biosynthesis - Arthrobacter zhangbolii
KEGG pathway azh00290
Organism: Arthrobacter zhangbolii (Prokaryotes > Bacteria > Actinomycetota > Arthrobacter)
Derived from the reference map by orthology, which does not show that the pathway is active here.
Class: Metabolism > Amino acid metabolism

Valine/isoleucine biosynthesis, pyruvate => valine / 2-oxobutanoate => isoleucine (module M00019, complete in this genome)
(1) Pyruvate => (S)-2-Acetolactate. (S)-2-Acetolactate + CO2 <=> 2 Pyruvate (R00226, EC 2.2.1.6). Catalysed by acetolactate synthase I/II/III large subunit: MUK71_03115, MUK71_10770; acetolactate synthase I/III small subunit: ilvN (MUK71_10765).
(2) (S)-2-Acetolactate <=> 3-Hydroxy-3-methyl-2-oxobutanoic acid (R05071, EC 1.1.1.86). Catalysed by ketol-acid reductoisomerase: ilvC (MUK71_10760).
(3) 3-Hydroxy-3-methyl-2-oxobutanoic acid <=> (R)-2,3-Dihydroxy-3-methylbutanoate. (R)-2,3-Dihydroxy-3-methylbutanoate + NADP+ <=> 3-Hydroxy-3-methyl-2-oxobutanoic acid + NADPH + H+ (R04440, EC 1.1.1.86). Catalysed by ketol-acid reductoisomerase: ilvC.
Alternative to steps 2-3: (S)-2-Acetolactate => (R)-2,3-Dihydroxy-3-methylbutanoate. (R)-2,3-Dihydroxy-3-methylbutanoate + NADP+ <=> (S)-2-Acetolactate + NADPH + H+ (R04439, EC 1.1.1.86). Catalysed by ketol-acid reductoisomerase: ilvC.
(4) (R)-2,3-Dihydroxy-3-methylbutanoate => 3-Methyl-2-oxobutanoic acid. (R)-2,3-Dihydroxy-3-methylbutanoate <=> 3-Methyl-2-oxobutanoic acid + H2O (R04441, EC 4.2.1.9). Catalysed by dihydroxy-acid dehydratase: ilvD (MUK71_10775).
(5) 3-Methyl-2-oxobutanoic acid => L-Valine. L-Valine + 2-Oxoglutarate <=> 3-Methyl-2-oxobutanoic acid + L-Glutamate (R01214, EC 2.6.1.42). Catalysed by branched-chain amino acid aminotransferase: MUK71_10695.
(6) New starting compound: 2-Oxobutanoate => (S)-2-Aceto-2-hydroxybutanoate. Pyruvate + 2-Oxobutanoate <=> (S)-2-Aceto-2-hydroxybutanoate + CO2 (R08648, EC 2.2.1.6). Catalysed by acetolactate synthase I/II/III large subunit: MUK71_03115, MUK71_10770; acetolactate synthase I/III small subunit: ilvN.
(7) (S)-2-Aceto-2-hydroxybutanoate <=> (R)-3-Hydroxy-3-methyl-2-oxopentanoate (R05069, EC 1.1.1.86). Catalysed by ketol-acid reductoisomerase: ilvC.
(8) (R)-3-Hydroxy-3-methyl-2-oxopentanoate <=> (R)-2,3-Dihydroxy-3-methylpentanoate. (R)-2,3-Dihydroxy-3-methylpentanoate + NADP+ <=> (R)-3-Hydroxy-3-methyl-2-oxopentanoate + NADPH + H+ (R05068, EC 1.1.1.86). Catalysed by ketol-acid reductoisomerase: ilvC.
(9) (R)-2,3-Dihydroxy-3-methylpentanoate => (S)-3-Methyl-2-oxopentanoic acid. (R)-2,3-Dihydroxy-3-methylpentanoate <=> (S)-3-Methyl-2-oxopentanoic acid + H2O (R05070, EC 4.2.1.9). Catalysed by dihydroxy-acid dehydratase: ilvD.
(10) (S)-3-Methyl-2-oxopentanoic acid => L-Isoleucine. L-Isoleucine + 2-Oxoglutarate <=> (S)-3-Methyl-2-oxopentanoic acid + L-Glutamate (R02199, EC 2.6.1.42). Catalysed by branched-chain amino acid aminotransferase: MUK71_10695.

Leucine biosynthesis, 2-oxoisovalerate => 2-oxoisocaproate (module M00432, complete in this genome)
(1) 3-Methyl-2-oxobutanoic acid + Acetyl-CoA => alpha-Isopropylmalate. alpha-Isopropylmalate + CoA <=> Acetyl-CoA + 3-Methyl-2-oxobutanoic acid + H2O (R01213, EC 2.3.3.13). Catalysed by 2-isopropylmalate synthase: leuA (MUK71_09090).
(2) alpha-Isopropylmalate <=> (2R,3S)-3-Isopropylmalate. alpha-Isopropylmalate <=> 2-Isopropylmaleate + H2O (R03968, EC 4.2.1.33). Catalysed by 3-isopropylmalate/(R)-2-methylmalate dehydratase large subunit: leuC (MUK71_10625); 3-isopropylmalate/(R)-2-methylmalate dehydratase small subunit: leuD (MUK71_10620). Then: (2R,3S)-3-Isopropylmalate <=> 2-Isopropylmaleate + H2O (R04001, EC 4.2.1.33). Catalysed by 3-isopropylmalate/(R)-2-methylmalate dehydratase large subunit: leuC; 3-isopropylmalate/(R)-2-methylmalate dehydratase small subunit: leuD.
(3) (2R,3S)-3-Isopropylmalate => 4-Methyl-2-oxopentanoate. (2R,3S)-3-Isopropylmalate + NAD+ <=> (2S)-2-Isopropyl-3-oxosuccinate + NADH + H+ (R04426, EC 1.1.1.85). Catalysed by 3-isopropylmalate dehydrogenase: MUK71_10700. Then: 4-Methyl-2-oxopentanoate + CO2 <=> (2S)-2-Isopropyl-3-oxosuccinate (R01652). Non-enzymatic.

Isoleucine biosynthesis, pyruvate => 2-oxobutanoate (module M00535, partly present)
(1) Pyruvate => (R)-2-Methylmalate. Reaction R07399. No gene is listed for this step.
(2) (R)-2-Methylmalate => 2-Methylmaleate. (R)-2-Methylmalate <=> 2-Methylmaleate + H2O (R03896, EC 4.2.1.35). Catalysed by 3-isopropylmalate/(R)-2-methylmalate dehydratase large subunit: leuC; 3-isopropylmalate/(R)-2-methylmalate dehydratase small subunit: leuD.
(3) 2-Methylmaleate => D-erythro-3-Methylmalate. 2-Methylmaleate + H2O <=> D-erythro-3-Methylmalate (R03898, EC 4.2.1.35). Catalysed by 3-isopropylmalate/(R)-2-methylmalate dehydratase large subunit: leuC; 3-isopropylmalate/(R)-2-methylmalate dehydratase small subunit: leuD.
(4) D-erythro-3-Methylmalate => 2-Oxobutanoate. 2-Oxobutanoate + CO2 + NADH + H+ <=> D-erythro-3-Methylmalate + NAD+ (R00994, EC 1.1.1.85). Catalysed by 3-isopropylmalate dehydrogenase: MUK71_10700.

Further reactions
L-Threonine => 2-Oxobutanoate. L-Threonine <=> 2-Oxobutanoate + Ammonia (R00996, EC 4.3.1.19). Catalysed by threonine dehydratase: ilvA (MUK71_04805).
3-Methyl-2-oxobutanoic acid <=> L-Valine. L-Valine + Pyruvate <=> 3-Methyl-2-oxobutanoic acid + L-Alanine (R01215, EC 2.6.1.66). Catalysed by alanine-synthesizing transaminase: MUK71_12255.
L-Leucine <=> 4-Methyl-2-oxopentanoate. L-Leucine + 2-Oxoglutarate <=> 4-Methyl-2-oxopentanoate + L-Glutamate (R01090, EC 2.6.1.42). Catalysed by branched-chain amino acid aminotransferase: MUK71_10695.

Compounds on the reference map, across all species
Pyruvate; Acetyl-CoA; 2-Oxobutanoate; L-Leucine; 3-Methyl-2-oxobutanoic acid; L-Valine; L-Threonine; 4-Methyl-2-oxopentanoate; L-Isoleucine; (S)-3-Methyl-2-oxopentanoic acid; 2-Methylmaleate; alpha-Isopropylmalate; (R)-2-Methylmalate; 2-Isopropylmaleate; 3-Hydroxy-3-methyl-2-oxobutanoic acid; (2S)-2-Isopropyl-3-oxosuccinate; (R)-2,3-Dihydroxy-3-methylbutanoate; (2R,3S)-3-Isopropylmalate; (S)-2-Aceto-2-hydroxybutanoate; (R)-2,3-Dihydroxy-3-methylpentanoate; (S)-2-Acetolactate; D-erythro-3-Methylmalate; (R)-3-Hydroxy-3-methyl-2-oxopentanoate

Modules complete in this genome
Valine/isoleucine biosynthesis, pyruvate => valine / 2-oxobutanoate => isoleucine (M00019)
Isoleucine biosynthesis, threonine => 2-oxobutanoate => isoleucine (M00570)
Leucine biosynthesis, 2-oxoisovalerate => 2-oxoisocaproate (M00432)

Related pathways
Glycine, serine and threonine metabolism; Valine, leucine and isoleucine degradation; Pyruvate metabolism
